EMBL GEMs Mycobacterium sinense E1572: Murein Recycling
Organism: Mycobacterium sinense E1572
5 reactions and 6 genes.
The model file names no subsystems; reactions are grouped by the subsystem or pathway that their identifiers have in BiGG, VMH, KEGG or MetaCyc, so a group may be only a fragment of its pathway.

1. D-alanine-D-alanine dipeptidase, EC 3.4.13.22
   D-Alanyl-D-alanine + H2O => 2 D-Alanine  (cytosol)
   Genes: WP_064923259.1 or WP_082952766.1

2. Murein L,D-endopeptidase (murein5px3p) (periplasm)
   H2O + Two disacharide linked murein units, pentapeptide corsslinked tripeptide (A2pm->A2pm) (middle of chain) => Two linked disacharide pentapeptide and tripeptide murein units (uncrosslinked, middle of chain)  (periplasm)
   Genes: WP_064921558.1 or WP_064923413.1 or WP_082952464.1

3. Murein lytic transglycosylase (murein4p3p) (periplasm)
   Two linked disacharide tetrapeptide and tripeptide murein units (uncrosslinked, middle of chain) => N-Acetyl-D-glucosamine(anhydrous)N-Acetylmuramyl-tripeptide + N-Acetyl-D-glucosamine(anhydrous)N-Acetylmuramyl-tetrapeptide  (periplasm)

4. N-Acetyl-D-glucosamine(anhydrous)N-Acetylmuramyl-tripeptide amidase (periplasm)
   N-Acetyl-D-glucosamine(anhydrous)N-Acetylmuramyl-tripeptide + H2O => L-alanine-D-glutamate-meso-2,6-diaminoheptanedioate + N-Acetyl-D-glucosamine(anhydrous)N-Acetylmuramic acid  (periplasm)
   Genes: WP_064921167.1

5. N-Acetyl-D-glucosamine(anhydrous)N-Acetylmuramyl-tetrapeptide amidase (periplasm)
   N-Acetyl-D-glucosamine(anhydrous)N-Acetylmuramyl-tetrapeptide + H2O => L-alanine-D-glutamate-meso-2,6-diaminoheptanedioate-D-alanine + N-Acetyl-D-glucosamine(anhydrous)N-Acetylmuramic acid  (periplasm)
   Genes: WP_064921167.1